Organism: Streptacidiphilus pinicola. Proteins placed by automatic annotation (unreviewed entries).

Sub-pathway: phosphatidylethanolamine from CDP-diacylglycerol
Step 2 of 2: phosphatidylserine decarboxylase (EC 4.1.1.65). Genes: psd (DN069_10760, A0A2X0IKH7)
  a 1,2-diacyl-sn-glycero-3-phospho-L-serine + H(+) = a 1,2-diacyl-sn-glycero-3-phosphoethanolamine + CO2 [RHEA:20828]

Pathway: phosphatidylethanolamine biosynthesis (phospholipid metabolism) in Streptacidiphilus pinicola.
